A KEGG organism pathway
Organism: Campylobacter ureolyticus (Prokaryotes > Bacteria > Campylobacterota > Campylobacter)
Derived from the reference map by orthology, which does not show that the pathway is active here.

Reactions
- alpha-Aminopropiononitrile => Alanine. alpha-Aminopropiononitrile + 2 H2O <=> Alanine + Ammonia (R03542, EC 3.5.5.1). Catalysed by nitrilase: CUREO_0304.
- gamma-Amino-gamma-cyanobutanoate => Glutamate. gamma-Amino-gamma-cyanobutanoate + 2 H2O <=> Glutamate + Ammonia (R01887, EC 3.5.5.1). Catalysed by nitrilase: CUREO_0304.
- L-Asparagine => L-Aspartate. L-Asparagine + H2O <=> L-Aspartate + Ammonia (R00485, EC 3.5.1.1). Catalysed by L-asparaginase: ansB (CUREO_0056).
- Glycine <=> L-Serine. 5,10-Methylenetetrahydrofolate + Glycine + H2O <=> Tetrahydrofolate + L-Serine (R00945, EC 2.1.2.1). Catalysed by glycine hydroxymethyltransferase: glyA (CUREO_1402).

Name of this pathway: Cyanoamino acid metabolism - Campylobacter ureolyticus
KEGG pathway cure00460
Class: Metabolism > Metabolism of other amino acids
